EMBL GEMs Halobacillus hunanensis Marseille P3457: Sulfur metabolism
Organism: Halobacillus hunanensis Marseille P3457
3 reactions and 2 genes.
The model file names no subsystems; reactions are grouped by the subsystem or pathway that their identifiers have in BiGG, VMH, KEGG or MetaCyc, so a group may be only a fragment of its pathway.

1. Adenosine 5'-phosphosulfate reductase;, EC 1.8.4.10
   Adenosine 5'-phosphosulfate + Reduced thioredoxin → AMP + 2 H+ + Sulfite + Oxidized thioredoxin  (cytosol)
   Genes: WP_079525884.1

2. FMNH2 dependent monooxygenase
   Reduced FMN + O2 + Taurine → Aminoacetaldehyde + FMN + H+ + H2O + Sulfite  (cytosol)

3. Aminoacetaldehyde oxidation
   Aminoacetaldehyde + H2O + NAD+ → Glycine + 2 H+ + NADH  (cytosol)
   Genes: WP_079528686.1

Genes: WP_079528686.1, WP_079525884.1